Organism: Oryza sativa ssp. japonica
Source: MapMan bin assignment (PLAZA 5.0)

Catalytic component (1):
- LOC4329330 (uncharacterized LOC4329330)

Membrane-anchor component (1):
- LOC4333143 (uncharacterized LOC4333143)

MapMan bin: Protein modification > glycosylation > N-linked glycosylation > dolichol-phosphate-linked oligosaccharide precursor assembly > ALG13-ALG14 UDP-N-acetylglucosamine transferase heterodimer
Identifier: 18.1.1.4.2
Parent bin: Protein modification > glycosylation > N-linked glycosylation > dolichol-phosphate-linked oligosaccharide precursor assembly
Child terms with annotated genes: Protein modification > glycosylation > N-linked glycosylation > dolichol-phosphate-linked oligosaccharide precursor assembly > ALG13-ALG14 UDP-N-acetylglucosamine transferase heterodimer > catalytic component ALG13 (1); Protein modification > glycosylation > N-linked glycosylation > dolichol-phosphate-linked oligosaccharide precursor assembly > ALG13-ALG14 UDP-N-acetylglucosamine transferase heterodimer > membrane-anchor component ALG14 (1)
